L-ascorbate biosynthesis in Striga asiatica

Class: Cofactor biosynthesis. Proteins placed by automatic annotation (unreviewed entries).

Member: L-gulonolactone oxidase (EC 1.1.3.8). Genes: STAS_08216 (A0A5A7PH84), STAS_25879 (A0A5A7QUX2)
  L-gulono-1,4-lactone + O2 = L-ascorbate + H2O2 + H(+) [RHEA:32363]
Other members. Genes: STAS_29985 (A0A5A7R423)
